A KEGG organism pathway
Organism: Ctenocephalides felis (cat flea) (Eukaryotes > Animals > Insects > other Insecta)
The steps and any description are KEGG's general ones. This genome's genes are matched to them by orthology.

[Interactions and regulation (reference wiring, genes placed by orthology)]
  ds indirectly activates Mer.
  ft indirectly activates Mer.
  113376644 [CSNK1E] indirectly activates Mer.
  hpo activates 113376739 [LATS1_2] and 113376926 [MOB1]/113377076 [MOB1] by phosphorylation.
  ds indirectly activates Mer.
  ft indirectly activates Mer.
  113376644 [CSNK1E] indirectly activates Mer.
  Mekk1/113371511 [PAK1] indirectly activates scalloped.

[Genes]
  ds (113381294): protein dachsous [K16507]
  ft (113365980): cadherin-related tumor suppressor [K16669]
  113376644: casein kinase I-like [K08960; EC 2.7.11.1]
  Mer (113378150): merlin [K16684]
  hpo (113378303): serine/threonine-protein kinase 4 [K04412]
  113376739: serine/threonine-protein kinase Warts-like [K08791; EC 2.7.11.1]
  113376926: MOB kinase activator-like 1 [K06685]
  113377076: MOB kinase activator-like 1 [K06685]
  scalloped (113364272): transcriptional enhancer factor TEF-1 [K09448]
  113371511: serine/threonine-protein kinase PAK 3-like [K04409; EC 2.7.11.1]
  Mekk1 (113377855): serine/threonine-protein kinase PAK 1 [K04409; EC 2.7.11.1]

This pathway is Hippo signaling pathway - multiple species - Ctenocephalides felis (cat flea).
KEGG pathway cfel04392
Class: Environmental Information Processing > Signal transduction
